CTP biosynthesis via salvage pathway in Clostridium neonatale

Class: Pyrimidine metabolism. Proteins placed by automatic annotation (unreviewed entries).

Sub-pathway: CTP from cytidine
Step 1 of 3: uridine/cytidine kinase (EC 2.7.1.48). Genes: udk (CQ394_02625, A0A2A7MGG5)
  cytidine + ATP = CMP + ADP + H(+) [RHEA:24674]
  uridine + ATP = UMP + ADP + H(+) [RHEA:16825]
